PlantSEED subsystem: TCA cycle

Organism: Medicago truncatula. PlantSEED functional roles with their genes and reactions; genes were assigned by protein similarity to curated Arabidopsis enzymes.

NAD-dependent malic enzyme (EC 1.1.1.38)
  genes: Medtr8g009500.1, Medtr7g076650.3, Medtr8g032040.1
  NAD + L-Malate <=> NADH + CO2 + Pyruvate
Dihydrolipoamide acetyltransferase component of pyruvate dehydrogenase complex (EC 2.3.1.12)
  genes: Medtr1g091037.2, Medtr8g018770.1, Medtr1g111140.1, Medtr1g096240.1
  NAD + CoA + Pyruvate <=> NADH + CO2 + Acetyl-CoA
Dihydrolipoamide dehydrogenase of pyruvate dehydrogenase complex (EC 1.8.1.4)
  genes: Medtr4g121880.1, Medtr2g034580.2
  NAD + CoA + Pyruvate <=> NADH + CO2 + Acetyl-CoA
Pyruvate dehydrogenase E1 component alpha subunit (EC 1.2.4.1)
  genes: Medtr5g036600.1, Medtr8g062670.1, Medtr8g024310.1
  NAD + CoA + Pyruvate <=> NADH + CO2 + Acetyl-CoA
Pyruvate dehydrogenase E1 component beta subunit (EC 1.2.4.1)
  genes: Medtr7g005380.2, Medtr7g009290.1, Medtr7g009250.1, Medtr3g076630.1
  NAD + CoA + Pyruvate <=> NADH + CO2 + Acetyl-CoA
Citrate synthase (si) (EC 2.3.3.1)
  genes: Medtr5g091930.3, Medtr3g048920.1, Medtr2g061630.1
  CoA + H+ + Citrate <=> H2O + Acetyl-CoA + Oxaloacetate
Malate dehydrogenase (EC 1.1.1.37)
  genes: Medtr4g092690.1, Medtr5g014710.1, Medtr8g463760.1, Medtr8g005980.1, Medtr1g043040.1, Medtr1g076130.1
  NAD + L-Malate <=> NADH + Oxaloacetate + H+
Succinyl-CoA ligase [ADP-forming] alpha chain (EC 6.2.1.5)
  genes: Medtr6g077820.1
  ATP + CoA + Succinate <=> ADP + Phosphate + Succinyl-CoA
Succinyl-CoA ligase [ADP-forming] beta chain (EC 6.2.1.5)
  genes: Medtr1g069645.1
  ATP + CoA + Succinate <=> ADP + Phosphate + Succinyl-CoA
2-oxoglutarate dehydrogenase E1 component (EC 1.2.4.2)
  genes: Medtr7g023770.1, Medtr1g115340.1
  NAD + CoA + 2-Oxoglutarate <=> NADH + CO2 + Succinyl-CoA
Dihydrolipoamide dehydrogenase of 2-oxoglutarate dehydrogenase (EC 1.8.1.4)
  genes: Medtr4g123070.1
  NAD + CoA + 2-Oxoglutarate <=> NADH + CO2 + Succinyl-CoA
Dihydrolipoamide succinyltransferase component (E2) of 2-oxoglutarate dehydrogenase complex (EC 2.3.1.61)
  genes: Medtr5g093300.1, Medtr2g006820.1
  NAD + CoA + 2-Oxoglutarate <=> NADH + CO2 + Succinyl-CoA
Malate synthase (EC 2.3.3.9)
  genes: Medtr8g028225.1
  CoA + H+ + L-Malate <=> H2O + Acetyl-CoA + Glyoxalate
Isocitrate lyase (EC 4.1.3.1), group II (plants and fungi)
  genes: Medtr4g046757.1
  D-threo-Isocitric acid <=> Succinate + Glyoxalate
Fumarate hydratase class II (EC 4.2.1.2)
  genes: Medtr1g087900.1
  L-Malate <=> H2O + Fumarate
Aconitate hydratase (EC 4.2.1.3)
  genes: Medtr1g075520.1, Medtr5g022940.1, Medtr4g115490.1, Medtr2g088360.1, Medtr4g048190.1, Medtr2g067620.1
  D-threo-Isocitric acid <=> H2O + cis-Aconitate
  Citrate <=> H2O + cis-Aconitate
Succinate dehydrogenase (ubiquinone) cytochrome b560 subunit SDH3/SDHC
  genes: Medtr4g048070.1
  Succinate + Ubiquinone-8 => Fumarate + Ubiquinol-8
Succinate dehydrogenase (ubiquinone) flavoprotein subunit SDH1/SDHA (EC 1.3.5.1)
  genes: Medtr5g020050.1
  Succinate + Ubiquinone-8 => Fumarate + Ubiquinol-8
Succinate dehydrogenase (ubiquinone) iron-sulfur subunit SDH2/SDHB (EC 1.3.5.1)
  genes: Medtr1g492610.1, Medtr0018s0260.1
  Succinate + Ubiquinone-8 => Fumarate + Ubiquinol-8
Succinate dehydrogenase (ubiquinone) membrane anchor subunit SDH4/SDHD
  genes: Medtr3g078610.1
  Succinate + Ubiquinone-8 => Fumarate + Ubiquinol-8
Succinate dehydrogenase (ubiquinone) plant-specific subunit SDH5
  genes: Medtr1g019810.1
  Succinate + Ubiquinone-8 => Fumarate + Ubiquinol-8
Succinate dehydrogenase (ubiquinone) plant-specific subunit SDH6
  genes: Medtr4g084320.1
  Succinate + Ubiquinone-8 => Fumarate + Ubiquinol-8
Succinate dehydrogenase (ubiquinone) plant-specific subunit SDH7
  genes: Medtr3g078310.1
  Succinate + Ubiquinone-8 => Fumarate + Ubiquinol-8
Succinate dehydrogenase (ubiquinone) plant-specific subunit SDH8
  genes: Medtr3g113880.1
  Succinate + Ubiquinone-8 => Fumarate + Ubiquinol-8
Pyruvate decarboxylase (EC 4.1.1.1)
  genes: Medtr5g046620.1, Medtr7g069540.1, Medtr5g046610.1, Medtr2g009330.1, Medtr7g069500.1, Medtr2g015560.1, Medtr1g011530.1, Medtr4g017200.1, Medtr4g017210.1
  Pyruvate + H+ => CO2 + Acetaldehyde
Acetolactate synthase large subunit (EC 2.2.1.6)
  genes: Medtr3g099190.1, Medtr2g013120.1, Medtr2g027220.1
  2 Pyruvate + H+ => CO2 + (S)-2-Acetolactate
  Pyruvate + H+ + 2-Oxobutyrate => CO2 + 2-Aceto-2-hydroxybutanoate
Acetolactate synthase small subunit (EC 2.2.1.6)
  genes: Medtr8g088600.1
  2 Pyruvate + H+ => CO2 + (S)-2-Acetolactate
  Pyruvate + H+ + 2-Oxobutyrate => CO2 + 2-Aceto-2-hydroxybutanoate

Class: Central Carbon

MetaCyc pathways covered: glyoxylate cycle; TCA cycle II (plants and fungi)